KBase model GCF_000013165.1: Exchange and demand reactions
Organism: Ehrlichia sennetsu str. Miyayama
25 reactions.

Boundary reactions, extracellular space, leaves the system: CO2; L-Alanine; L-Isoleucine; L-Leucine; L-Valine; L-Proline.
Boundary reactions, extracellular space, both ways: Co2+; Mg; Cl-; Mn2+; Zn2+; fe3; D-Glucose; NH3; Na+; Phosphate; Ca2+; K+; O2; H+; H2O; Sulfate; Cu2+.
Boundary reactions, cytosol, leaves the system: S-Adenosyl-4-methylthio-2-oxobutanoate; Biomass.